# Conversion of Succinate to Propanoate (SMP0331584, PW337281)

Organism: Roseburia inulinivorans DSM 16841
Category: Metabolite Pathway / Metabolic
Propagated by homology from SMP0002070

## Summary
The enzymes involved in the decarboxylation of succinate to propionate are encoded in the Escherichia coli operon. A CoA transferase reaction is catalyzed by YgfH with succinyl CoA and propionyl CoA donating and succinate and propionate accepting. Sbm, sleeping beauty mutase or methylmalonyl-CoA mutase, is an apoenzyme that is activated by binding of adenosylcobalamin. Sbm catalyzes the methylmalonyl CoA mutase reaction. The metabolic function if this pathway is still unknown.

## Compounds and other labels in the diagram
Adenosylcobalamin; Carbon dioxide; Hydrogen Ion; Propionic acid; Propionyl-CoA; Protein; R-Methylmalonyl-CoA; Succinic acid; Succinyl-CoA